A KEGG organism pathway
Organism: Kaistella jeonii (Prokaryotes > Bacteria > Bacteroidota > Kaistella)
Derived from the reference map by orthology, which does not show that the pathway is active here.

[Genes]
  NCTC13459_02068: aspartate racemase [K01779; EC 5.1.1.13]

Name of this pathway: Nonribosomal peptide structures - Kaistella jeonii
KEGG pathway cjg01054
Class: Metabolism > Metabolism of terpenoids and polyketides
